# RNA processing > RNA surveillance > mRNA deadenylation-dependent decay > mRNA deadenylation > CCR4-NOT complex > component NOT2

Organism: Durio zibethinus
Source: MapMan bin assignment (PLAZA 5.0)

Genes assigned to this bin (3):
- Duzib168G1772
- Duzib150G0177
- Duzib170G0309

Identifier: 16.4.2.1.2.4
Parent bin: RNA processing > RNA surveillance > mRNA deadenylation-dependent decay > mRNA deadenylation > CCR4-NOT complex
